UDP-N-acetyl-alpha-D-glucosamine biosynthesis in Corynebacterium cystitidis DSM 20524

Class: Nucleotide-sugar biosynthesis. Proteins placed by automatic annotation (unreviewed entries).

Sub-pathway: UDP-N-acetyl-alpha-D-glucosamine from N-acetyl-alpha-D-glucosamine 1-phosphate
Step 1 of 1: UDP-N-acetylglucosamine diphosphorylase (EC 2.7.7.23); glucosamine-1-phosphate N-acetyltransferase (EC 2.3.1.157). Genes: glmU (SAMN05661109_01489, A0A1H9TNM8)
  N-acetyl-alpha-D-glucosamine 1-phosphate + UTP + H(+) = UDP-N-acetyl-alpha-D-glucosamine + diphosphate [RHEA:13509]
  alpha-D-glucosamine 1-phosphate + acetyl-CoA = N-acetyl-alpha-D-glucosamine 1-phosphate + CoA + H(+) [RHEA:13725]
